EMBL GEMs Siansivirga zeaxanthinifaciens CC SAMT 1: Tyrosine, Tryptophan, and Phenylalanine Metabolism
Organism: Siansivirga zeaxanthinifaciens CC SAMT 1
20 reactions and 20 genes.
The model file names no subsystems; reactions are grouped by the subsystem or pathway that their identifiers have in BiGG, VMH, KEGG or MetaCyc, so a group may be only a fragment of its pathway.

reaction | equation | compartment | EC | gene rule | PMID
3-deoxy-D-arabino-heptulosonate 7-phosphate synthetase | D-Erythrose 4-phosphate + H2O + Phosphoenolpyruvate → 2-Dehydro-3-deoxy-D-arabino-heptonate 7-phosphate + Phosphate | cytosol | 2.5.1.54 | WP_044638000.1 | -
3-dehydroquinate synthase | 2-Dehydro-3-deoxy-D-arabino-heptonate 7-phosphate → 3-Dehydroquinate + Phosphate | cytosol | 4.2.3.4 | WP_044638997.1 | -
3-dehydroquinate dehydratase, irreversible | 3-Dehydroquinate → 3-Dehydroshikimate + H2O | cytosol | 4.2.1.10 | WP_044639110.1 | -
Shikimate dehydrogenase | 3-Dehydroshikimate + H+ + Nicotinamide adenine dinucleotide phosphate - reduced ⇌ Nicotinamide adenine dinucleotide phosphate + Shikimate | cytosol | 1.1.1.282 | WP_044638575.1 | -
Shikimate kinase | ATP + Shikimate → ADP + H+ + Shikimate 5-phosphate | cytosol | 2.7.1.71 | WP_044639323.1 | -
3-phosphoshikimate 1-carboxyvinyltransferase | Phosphoenolpyruvate + Shikimate 5-phosphate ⇌ 5-O-(1-Carboxyvinyl)-3-phosphoshikimate + Phosphate | cytosol | 2.5.1.19 | WP_044638006.1 | -
Chorismate synthase | 5-O-(1-Carboxyvinyl)-3-phosphoshikimate → Chorismate + Phosphate | cytosol | 4.2.3.5 | WP_044638883.1 | -
Anthranilate synthase | Chorismate + L-Glutamine → Anthranilate + L-Glutamate + H+ + Pyruvate | cytosol | 4.1.3.27 | WP_044637085.1 or (WP_044637083.1 and WP_044637084.1) | -
Anthranilate phosphoribosyltransferase | Anthranilate + 5-Phospho-alpha-D-ribose 1-diphosphate → Diphosphate + N-(5-Phospho-D-ribosyl)anthranilate | cytosol | 2.4.2.18 | WP_044637085.1 | -
Phosphoribosylanthranilate isomerase (irreversible) | N-(5-Phospho-D-ribosyl)anthranilate → 1-(2-Carboxyphenylamino)-1-deoxy-D-ribulose 5-phosphate | cytosol | 5.3.1.24 | - | -
Indole-3-glycerol-phosphate synthase | 1-(2-Carboxyphenylamino)-1-deoxy-D-ribulose 5-phosphate + H+ → C'-(3-Indolyl)-glycerol 3-phosphate + CO2 + H2O | cytosol | 4.1.1.48 | WP_044637086.1 | -
Tryptophan synthase (indoleglycerol phosphate) | C'-(3-Indolyl)-glycerol 3-phosphate + L-Serine → Glyceraldehyde 3-phosphate + H2O + L-Tryptophan | cytosol | 4.2.1.20 | WP_044637087.1 or (WP_044637087.1 and WP_084708718.1) | -
Tryptophan synthase (indoleglycerol phosphate) | C'-(3-Indolyl)-glycerol 3-phosphate → Glyceraldehyde 3-phosphate + Indole | cytosol | 4.2.1.20 | WP_044637087.1 | -
Tryptophan synthase (indole) | Indole + L-Serine → H2O + L-Tryptophan | cytosol | 4.2.1.20 | WP_084708718.1 | -
Phenylalanine transaminase | 2-Oxoglutarate + L-Phenylalanine ⇌ L-Glutamate + Phenylpyruvate | cytosol | 2.6.1.9 | WP_044637320.1 or WP_044637998.1 or WP_044638332.1 or WP_044638386.1 or WP_044638934.1 | -
Tyrosine transaminase | 2-Oxoglutarate + L-Tyrosine ⇌ 3-(4-Hydroxyphenyl)pyruvate + L-Glutamate | cytosol | 2.6.1.1, 2.6.1.5, 2.6.1.57 | WP_044637320.1 or WP_044637998.1 or WP_044638332.1 or WP_044638386.1 or WP_044638934.1 | -
Indolepyruvate ferredoxin oxidoreductase (phenylpyvurate) | Coenzyme A + Phenylpyruvate + Ferredoxin (oxidized form 4:2) ⇌ CO2 + H+ + Phenylacetyl-CoA + Ferredoxin (reduced form 4:2) | cytosol | - | - | -
Chorismate mutase | Chorismate → Prephenate | cytosol | 5.4.99.5 | WP_044637997.1 or WP_044638000.1 | -
Prephenate dehydrogenase | Nicotinamide adenine dinucleotide + Prephenate → 3-(4-Hydroxyphenyl)pyruvate + CO2 + Nicotinamide adenine dinucleotide - reduced | cytosol | 1.3.1.12 | WP_044637999.1 | -
Prephenate dehydratase | H+ + Prephenate → CO2 + H2O + Phenylpyruvate | cytosol | 4.2.1.91 | WP_044637997.1 | -